RNA processing > ribonuclease activities > RNA-dependent RNase P complex > component RPP29/POP4
Arabidopsis thaliana, MapMan bin assignment (PLAZA 5.0)

Identifier: 16.6.3.4
Parent bin: RNA processing > ribonuclease activities > RNA-dependent RNase P complex

Genes assigned to this bin (1):
- POP4 (ribonuclease P family protein)
